pseudouridine degradation

Organism: Zea mays CML247
Source: MaizeGDB_E2P2_CML247 E2P2 pathway table (computationally predicted pathway/genome database)

Identifier: PWY-6019
Pathway class: Purine Nucleotide Degradation
Evidence in the reference record: computational

Summary (from the reference record of this pathway):
A bewildering number of post-transcriptional modifications are introduced into cellular RNAs by different enzymes [PMID 12581659]. The most abundant post-transcriptional nucleobase modification in cellular RNAs is the isomerization of uridine to pseudouridine, which is carried out by the enzyme pseudouridine synthase in a reaction that does not require any cofactors. In pseudouridine uracil is bound to the to ribose through C5 rather than through N1 as is the case for uridine. The synthase severs the normal glycosidic C-N bond of uridine, flips the uracil moiety along its N3-C6 axis, and forms a glycosidic C-C bond with C5. Pseudouridine is one of few molecules that have a glycosidic C-C bond.

Pseudouridine synthases belong to four different families, which are represented in Escherichia coli by the truA, truB, rluA and rsuA. The only sequence element that is absolutely conserved among the four families of enzymes is a catalytic aspartic acid [PMID 9425056, 11720289, 10428788].

Pseudouridylation is found in organisms from all kingdoms. Mammalian rRNA contains about 100 pseudouridines per ribosome, and tRNAs contain an average of 3 - 4 pseudouridines. While many eukaryotes possess the ability to degrade pseudouridine, mammals appear to have lost this ability, and pseudouridine is excreted in their urine.

Pseudouridine has been shown to serve as a source of uracil for a strain of Escherichia coli that is deficient in pyrimidine synthesis [PMID 4882030]. It was shown that pseudouridine was first phosphorylated by a kinase to pseudouridine 5'-phosphate [PMID 4334133], followed by hydrolysis to D-ribose 5-phosphate and uracil [PMID 4912525]. The genes encoding these two enzymes have been discovered in Escherichia coli UTI89, a uropathogenic strain [PMID 18591240]. The genes were cloned, and the enzymes were purified and characterized, conforming the proposed function.

Similar genes were found in the genomes of many bacteria and almost all eukaryotes [PMID 18591240].

Reactions in order:
1. pseudouridine + ATP => H+ + pseudouridine 5'-phosphate + ADP (EC 2.7.1.83; PSEUDOURIDINE-KINASE-RXN)
   enzyme: pseudouridine kinase, encoded by Zm00023ab356840
2. H2O + pseudouridine 5'-phosphate => D-ribofuranose 5-phosphate + uracil (EC 4.2.1.70; RXN0-5398)
   enzyme: pseudouridylate synthase, encoded by Zm00023ab017060, Zm00023ab258430

Genes (3): Zm00023ab356840, Zm00023ab017060, Zm00023ab258430
